Organism: Hoylesella loescheii DSM 19665 = JCM 12249 = ATCC 15930. Proteins placed by automatic annotation (unreviewed entries).

Sub-pathway: phenylpyruvate from prephenate
Step 1 of 1: prephenate dehydratase (EC 4.2.1.51). Genes: HMPREF1991_01575 (A0A069QRB7)
  prephenate + H(+) = 3-phenylpyruvate + CO2 + H2O [RHEA:21648]

Pathway: L-phenylalanine biosynthesis (amino-acid biosynthesis) in Hoylesella loescheii DSM 19665 = JCM 12249 = ATCC 15930.
